Organism: Beta vulgaris subsp. vulgaris
Source: MapMan bin assignment (MapMan store resource 534)

Alpha-type components (10):
bv1_020900_iptm, bv5_113140_paxf, bv3_067650_ithk, bv9_208290_aypw, bv7_161980_ejms, bv2_030070_rqyy, bv_015080_aqrp, bv_004950_zxkt, bv6_130430_exia, bv9_208510_iump

Beta-type components (7):
bv1_019240_einu, bv2_035270_gqgw, bv2_042300_rngj, bv3_067850_iocc, bv5_125170_psjo, bv6_147260_ihnw, bv6_151140_nhnw

Assembly (6):
bv3_062720_qiym, bv6_140390_txex, bv_035360_errp, bv1_007690_idqy, bv5_109760_ehni, bv4_091190_pskp

MapMan bin: Protein homeostasis > ubiquitin-proteasome system > 26S proteasome > 20S core particle
Identifier: 19.2.5.1
Parent bin: Protein homeostasis > ubiquitin-proteasome system > 26S proteasome
Child terms with annotated genes: Protein homeostasis > ubiquitin-proteasome system > 26S proteasome > 20S core particle > alpha-type components (10); Protein homeostasis > ubiquitin-proteasome system > 26S proteasome > 20S core particle > beta-type components (7); Protein homeostasis > ubiquitin-proteasome system > 26S proteasome > 20S core particle > assembly (6)
